Trehalose biosynthesis in Tistlia consotensis USBA 355

Class: Glycan biosynthesis. Proteins placed by automatic annotation (unreviewed entries).

Member: alpha,alpha-trehalose-phosphate synthase (UDP-forming) (EC 2.4.1.15). Genes: SAMN05428998_116123 (A0A1Y6CBW6)
  D-glucose 6-phosphate + UDP-alpha-D-glucose = alpha,alpha-trehalose 6-phosphate + UDP + H(+) [RHEA:18889]
Member: trehalose-phosphatase (EC 3.1.3.12). Genes: SAMN05428998_10571 (A0A1Y6BPX4), SAMN05428998_109131 (A0A1Y6BZJ1)
  alpha,alpha-trehalose 6-phosphate + H2O = alpha,alpha-trehalose + phosphate [RHEA:23420]
Other members. Genes: SAMN05428998_12193 (A0A1Y6CJL2)
